FoF1-type ATP synthase in Alkalicoccobacillus gibsonii FJAT-10019

Genome GCA_001719185.1 (Bacilli); 8 of 12 orthologous groups present.

- AtpA, FoF1-type ATP synthase, alpha subunit (COG0056; EC 7.1.2.2): BGM20_12630 (AOL31421.1, 502 aa)
  ATP + H2O + 4 H(+)(in) = ADP + phosphate + 5 H(+)(out)
- AtpD, FoF1-type ATP synthase, beta subunit (COG0055; EC 7.1.2.2): BGM20_12620 (AOL31419.1, 473 aa)
  ATP + H2O + 4 H(+)(in) = ADP + phosphate + 5 H(+)(out)
- AtpG, FoF1-type ATP synthase, gamma subunit (COG0224; EC 7.1.2.2): BGM20_12625 (AOL31420.1, 287 aa)
  ATP + H2O + 4 H(+)(in) = ADP + phosphate + 5 H(+)(out)
- AtpH, FoF1-type ATP synthase, delta subunit (COG0712; EC 7.1.2.2): BGM20_12635 (AOL31422.1, 181 aa)
  ATP + H2O + 4 H(+)(in) = ADP + phosphate + 5 H(+)(out)
- AtpC, FoF1-type ATP synthase, epsilon subunit (COG0355; EC 7.1.2.2): BGM20_12615 (AOL31418.1, 132 aa)
  ATP + H2O + 4 H(+)(in) = ADP + phosphate + 5 H(+)(out)
- AtpB, FoF1-type ATP synthase, membrane subunit a (COG0356; EC 7.1.2.2): BGM20_12655 (AOL31426.1, 244 aa)
  ATP + H2O + 4 H(+)(in) = ADP + phosphate + 5 H(+)(out)
- AtpF, FoF1-type ATP synthase, membrane subunit b or b' (COG0711; EC 7.1.2.2): BGM20_12640 (AOL31423.1, 170 aa)
  ATP + H2O + 4 H(+)(in) = ADP + phosphate + 5 H(+)(out)
- AtpE, FoF1-type ATP synthase, membrane subunit c/Archaeal/vacuolar-type H+-ATPase, subunit K (COG0636; EC 7.1.2.2): BGM20_12650 (AOL31425.1, 70 aa)
  ATP + H2O + 4 H(+)(in) = ADP + phosphate + 5 H(+)(out)
Not found in this genome: AtpI (COG3312), AtpZ (COG5336), Atp1 (COG5756), AtpR (COG5757)
